Pathway: Vitamin B6 metabolism - Aquella oligotrophica
KEGG pathway nba00750
Organism: Aquella oligotrophica (Prokaryotes > Bacteria > Betaproteobacteria > Aquella)
Projected from a reference pathway through KEGG orthologs, so not all of it need apply to this organism.
Class: Metabolism > Metabolism of cofactors and vitamins

Pyridoxal phosphate biosynthesis, erythrose-4P => pyridoxal-P (module M00124, partly present)
1. D-Erythrose 4-phosphate <=> 4-Phospho-D-erythronate. Reaction R01825. No gene is listed for this step.
2. 4-Phospho-D-erythronate <=> 2-Oxo-3-hydroxy-4-phosphobutanoate. Reaction R04210. No gene is listed for this step.
3. 2-Oxo-3-hydroxy-4-phosphobutanoate <=> O-Phospho-4-hydroxy-L-threonine. O-Phospho-4-hydroxy-L-threonine + 2-Oxoglutarate <=> 2-Oxo-3-hydroxy-4-phosphobutanoate + L-Glutamate (R05085, EC 2.6.1.52). Catalysed by phosphoserine aminotransferase: CUN60_12185.
4. O-Phospho-4-hydroxy-L-threonine => 2-Amino-3-oxo-4-phosphonooxybutyrate. O-Phospho-4-hydroxy-L-threonine + NAD+ <=> 2-Amino-3-oxo-4-phosphonooxybutyrate + NADH + H+ (R05681, EC 1.1.1.262). Catalysed by 4-hydroxythreonine-4-phosphate dehydrogenase: pdxA (CUN60_04360).
5. 2-Amino-3-oxo-4-phosphonooxybutyrate => 3-Amino-2-oxopropyl phosphate. 2-Amino-3-oxo-4-phosphonooxybutyrate <=> 3-Amino-2-oxopropyl phosphate + CO2 (R07406, EC 1.1.1.262). Catalysed by 4-hydroxythreonine-4-phosphate dehydrogenase: pdxA.
6. 3-Amino-2-oxopropyl phosphate => Pyridoxine phosphate. 3-Amino-2-oxopropyl phosphate + 1-Deoxy-D-xylulose 5-phosphate <=> Pyridoxine phosphate + Orthophosphate + 2 H2O (R05838, EC 2.6.99.2). Catalysed by pyridoxine 5-phosphate synthase: CUN60_12390.
7. Pyridoxine phosphate => Pyridoxal phosphate. Reaction R00278. No gene is listed for this step.

Further reactions
* O-Phospho-4-hydroxy-L-threonine => 4-Hydroxy-L-threonine. O-Phospho-4-hydroxy-L-threonine + H2O <=> 4-Hydroxy-L-threonine + Orthophosphate (R05086, EC 4.2.3.1). Catalysed by threonine synthase: CUN60_11425, thrC (CUN60_08420).
